Organism: Mollisia scopiformis. Proteins placed by automatic annotation (unreviewed entries).

Member: tRNA 4-demethylwyosine synthase (AdoMet-dependent) (EC 4.1.3.44). Genes: LY89DRAFT_707658 (A0A194X882)
  N(1)-methylguanosine(37) in tRNA(Phe) + pyruvate + S-adenosyl-L-methionine = 4-demethylwyosine(37) in tRNA(Phe) + 5'-deoxyadenosine + L-methionine + CO2 + H2O [RHEA:36347]
Member: tRNA(Phe) (4-demethylwyosine(37)-C(7)) aminocarboxypropyltransferase (EC 2.5.1.114). Genes: LY89DRAFT_573823 (A0A194XTR6)
  4-demethylwyosine(37) in tRNA(Phe) + S-adenosyl-L-methionine = 4-demethyl-7-[(3S)-3-amino-3-carboxypropyl]wyosine(37) in tRNA(Phe) + S-methyl-5'-thioadenosine + H(+) [RHEA:36355]
Member: tRNA(Phe) {7-[3-amino-3-(methoxycarbonyl)propyl]wyosine(37)-N}-methoxycarbonyltransferase (EC 2.3.1.231); tRNA(Phe) [7-(3-amino-3-carboxypropyl)wyosine(37)-O]-methyltransferase (EC 2.1.1.290). Genes: LY89DRAFT_727882 (A0A194XST8)
  7-[(3S)-(3-amino-3-methoxycarbonyl)propyl]wyosine(37) in tRNA(Phe) + S-adenosyl-L-methionine + CO2 = wybutosine(37) in tRNA(Phe) + S-adenosyl-L-homocysteine + 2 H(+) [RHEA:37119]
  7-[(3S)-3-amino-3-carboxypropyl]wyosine(37) in tRNA(Phe) + S-adenosyl-L-methionine = 7-[(3S)-(3-amino-3-methoxycarbonyl)propyl]wyosine(37) in tRNA(Phe) + S-adenosyl-L-homocysteine [RHEA:36903]

Pathway: wybutosine-tRNA(Phe) biosynthesis (trna modification) in Mollisia scopiformis.
